Methionine biosynthesis in Halioglobus maricola IMCC14385

Genome GCF_009388985.1 (Gammaproteobacteria); 8 of 10 orthologous groups present.

- ThrA, Homoserine dehydrogenase (COG0460; EC 1.1.1.3): EY643_RS07525 (WP_152661621.1, 436 aa)
  (1) L-homoserine + NAD(+) = L-aspartate 4-semialdehyde + NADH + H(+). (2) L-homoserine + NADP(+) = L-aspartate 4-semialdehyde + NADPH + H(+)
- MetC, Cystathionine gamma-synthase (COG0626; EC 2.5.1.48): EY643_RS11245 (WP_152662292.1, 399 aa)
  O-succinyl-L-homoserine + L-cysteine = L,L-cystathionine + succinate + H(+)
- MET2, Homoserine O-acetyltransferase (COG2021; EC 2.3.1.31): EY643_RS19125 (WP_153240756.1, 382 aa)
  L-homoserine + acetyl-CoA = O-acetyl-L-homoserine + CoA
- MET17, O-acetylhomoserine sulfhydrylase (COG2873; EC 2.5.1.49): EY643_RS08195 (WP_152661740.1, 423 aa)
  O-acetyl-L-homoserine + methanethiol = L-methionine + acetate + H(+)
- MetE, Methionine synthase II (cobalamin-independent) (COG0620; EC 2.1.1.14): EY643_RS00875 (WP_152660425.1, 370 aa)
  5-methyltetrahydropteroyltri-L-glutamate + L-homocysteine = tetrahydropteroyltri-L-glutamate + L-methionine
- MetH1, Methionine synthase I (cobalamin-dependent), methyltransferase domain (COG0646; EC 2.1.1.13): EY643_RS10070 (WP_152662087.1, 1227 aa)
  (6S)-5-methyl-5,6,7,8-tetrahydrofolate + L-homocysteine = (6S)-5,6,7,8-tetrahydrofolate + L-methionine
- MetH2, Methionine synthase I, cobalamin-binding domain (COG1410; EC 2.1.1.13): EY643_RS10070 (WP_152662087.1, 1227 aa)
  (6S)-5-methyl-5,6,7,8-tetrahydrofolate + L-homocysteine = (6S)-5,6,7,8-tetrahydrofolate + L-methionine
- MetK, S-adenosylmethionine synthetase (COG0192; EC 2.5.1.6): EY643_RS19050 (WP_153240741.1, 386 aa)
  L-methionine + ATP + H2O = S-adenosyl-L-methionine + phosphate + diphosphate
Not found in this genome: MetA (COG1897), MetK2 (COG1812)
